A KEGG organism pathway
Organism: Aeromonas schubertii (Prokaryotes > Bacteria > other Gammaproteobacteria > Aeromonas)
The steps and any description are KEGG's general ones. This genome's genes are matched to them by orthology.
Only part of this genome's gene assignments is listed here.

Genes:
- ligA (WL1483_3467): NAD-dependent DNA ligase LigA [K01972; EC 6.5.1.2]
- polA (WL1483_3695): DNA polymerase I [K02335; EC 2.7.7.7]
- uvrD (WL1483_3357): DNA helicase II [K03657; EC 5.6.2.4]
- uvrA (WL1483_1383): excinuclease ABC subunit A [K03701]
- uvrB (WL1483_3483): excinuclease ABC subunit B [K03702]
- uvrC (WL1483_2802): excinuclease ABC subunit C [K03703]
- mfd (WL1483_2006): transcription-repair coupling factor [K03723; EC 5.6.2.4]

This pathway is Nucleotide excision repair - Aeromonas schubertii.
KEGG pathway asr03420
Class: Genetic Information Processing > Replication and repair

Nucleotide excision repair (NER) is a mechanism to recognize and repair bulky DNA damage caused by compounds, environmental carcinogens, and exposure to UV-light. In humans hereditary defects in the NER pathway are linked to at least three diseases: xeroderma pigmentosum (XP), Cockayne syndrome (CS), and trichothiodystrophy (TTD). The repair of damaged DNA involves at least 30 polypeptides within two different sub-pathways of NER known as transcription-coupled repair (TCR-NER) and global genome repair (GGR-NER). TCR refers to the expedited repair of lesions located in the actively transcribed strand of genes by RNA polymerase II (RNAP II). In GGR-NER the first step of damage recognition involves XPC-hHR23B complex together with XPE complex (in prokaryotes, uvrAB complex). The following steps of GGR-NER and TCR-NER are similar.
